Organism: Woronichinia naegeliana WA131, genome GCA_025370055.1 (Cyanobacteriota); 10 of 11 orthologous groups of one pathway present.

- PrsA, Phosphoribosylpyrophosphate synthetase (COG0462; EC 2.7.6.1): KA717_12960 (UXE63448.1, 319 aa)
  D-ribose 5-phosphate + ATP = 5-phospho-alpha-D-ribose 1-diphosphate + AMP + H(+)
- HisG, ATP phosphoribosyltransferase (COG0040; EC 2.4.2.17): KA717_24625 (UXE59114.1, 210 aa)
  1-(5-phospho-beta-D-ribosyl)-ATP + diphosphate = 5-phospho-alpha-D-ribose 1-diphosphate + ATP
- HisI2, Phosphoribosyl-ATP pyrophosphohydrolase (COG0140; EC 3.6.1.31): KA717_01910 (UXE61735.1, 213 aa)
  1-(5-phospho-beta-D-ribosyl)-ATP + H2O = 1-(5-phospho-beta-D-ribosyl)-5'-AMP + diphosphate + H(+)
- HisI1, Phosphoribosyl-AMP cyclohydrolase (COG0139; EC 3.5.4.19): KA717_01910 (UXE61735.1, 213 aa)
  1-(5-phospho-beta-D-ribosyl)-5'-AMP + H2O = 1-(5-phospho-beta-D-ribosyl)-5-[(5-phospho-beta-D-ribosylamino)methylideneamino]imidazole-4-carboxamide
- HisA, Phosphoribosylformimino-5-aminoimidazole carboxamide ribonucleotide (ProFAR) isomerase (COG0106; EC 5.3.1.16): KA717_37770 (UXE61089.1, 256 aa)
  1-(5-phospho-beta-D-ribosyl)-5-[(5-phospho-beta-D-ribosylamino)methylideneamino]imidazole-4-carboxamide = 5-[(5-phospho-1-deoxy-D-ribulos-1-ylimino)methylamino]-1-(5-phospho-beta-D-ribosyl)imidazole-4-carboxamide
- HisF, Imidazole glycerol-phosphate, synthase subunit (COG0107; EC 4.3.2.10): KA717_06505 (UXE62427.1, 254 aa)
  5-[(5-phospho-1-deoxy-D-ribulos-1-ylimino)methylamino]-1-(5-phospho-beta-D-ribosyl)imidazole-4-carboxamide + L-glutamine = D-erythro-1-(imidazol-4-yl)glycerol 3-phosphate + 5-amino-1-(5-phospho-beta-D-ribosyl)imidazole-4-carboxamide + L-glutamate + H(+)
- HisH, Imidazole glycerol-phosphate synthase, glutamine amidotransferase subunit (COG0118; EC 4.3.2.10): KA717_08745 (UXE62782.1, 208 aa)
  5-[(5-phospho-1-deoxy-D-ribulos-1-ylimino)methylamino]-1-(5-phospho-beta-D-ribosyl)imidazole-4-carboxamide + L-glutamine = D-erythro-1-(imidazol-4-yl)glycerol 3-phosphate + 5-amino-1-(5-phospho-beta-D-ribosyl)imidazole-4-carboxamide + L-glutamate + H(+)
- HisB2, Imidazole glycerol-phosphate dehydratase (COG0131; EC 4.2.1.19): KA717_34555 (UXE60584.1, 208 aa)
  D-erythro-1-(imidazol-4-yl)glycerol 3-phosphate = 3-(imidazol-4-yl)-2-oxopropyl phosphate + H2O
- HisB1/GmhB, Histidinol phosphatase, HAD superfamily (COG0241; EC 3.1.3.15): KA717_39330 (UXE61336.1, 188 aa)
  L-histidinol phosphate + H2O = L-histidinol + phosphate
- HisD, Histidinol dehydrogenase (COG0141; EC 1.1.1.23): KA717_24075 (UXE59021.1, 435 aa), KA717_37680 (UXE61077.1, 448 aa)
  L-histidinol + 2 NAD(+) + H2O = L-histidine + 2 NADH + 3 H(+)
Not found in this genome: HIS2 (COG1387)

Pathway or system: Histidine biosynthesis.
